Lipoprotein biosynthesis (signal peptide cleavage) in Vibrio toranzoniae

Class: Protein modification. Proteins placed by automatic annotation (unreviewed entries).

Other members. Genes: lspA (APQ14_02265, A0A109DBA0)
